Enterococcus casseliflavus Dec0527

Carbohydrate-active enzymes of this genome, by CAZy family (locus or protein name [GenBank protein]).
Taxonomy ID: 37734
Lineage: cellular organisms; Bacteria; Bacillati; Bacillota; Bacilli; Lactobacillales; Enterococcaceae; Enterococcus
Glycoside Hydrolases (GH) in 99 proteins; GlycosylTransferases (GT) in 26 proteins; Polysaccharide Lyases (PL) in 2 proteins; Carbohydrate Esterases (CE) in 7 proteins; Auxiliary Activitys (AA) in 1 proteins; Carbohydrate-Binding Modules (CBM) in 19 proteins

GH1 (20): U8771_05800 [WRO95497.1]; U8771_05365 [WRO95413.1]; U8771_06510 [WRO95634.1]; U8771_13545 [WRO93984.1]; U8771_00725 [WRO94546.1]; U8771_03955 [WRO95151.1]; U8771_12970 [WRO93870.1]; U8771_13170 (LacG) [WRO93910.1]; U8771_05020 [WRO95349.1]; U8771_04080 [WRO95171.1]; U8771_11420 [WRO93571.1]; U8771_15650 [WRO94360.1]; U8771_00800 [WRO94560.1]; U8771_12525 [WRO93783.1]; U8771_00310 [WRO94466.1]; U8771_12950 [WRO93866.1]; U8771_02555 [WRO94900.1]; U8771_05985 [WRO95532.1]; U8771_02745 [WRO94938.1]; U8771_00705 [WRO94542.1]
GH2 (1): U8771_02760 [WRO94941.1]
GH3 (5): U8771_02755 [WRO94940.1]; U8771_01580 [WRO94712.1]; U8771_05240 [WRO95390.1]; U8771_09600 [WRO93238.1]; U8771_03835 [WRO95129.1]
GH4 (5): U8771_06505 [WRO95633.1]; U8771_09560 [WRO95955.1]; U8771_02575 [WRO94904.1]; U8771_13100 [WRO93896.1]; U8771_05715 [WRO95480.1]
GH8 (1): U8771_03840 [WRO95130.1]
GH13 (1): U8771_07235 [WRO95772.1]
GH20 (1): U8771_13565 [WRO93988.1]
GH23 (1): U8771_10975 [WRO93502.1]
GH27 (1): U8771_02115 [WRO94814.1]
GH28 (3): U8771_09470 [WRO93213.1]; U8771_12470 (fragment) [WRO93773.1]; U8771_12475 [WRO93774.1]
GH29 (1): U8771_12900 [WRO93856.1]
GH31 (2): U8771_12940 (YicI) [WRO93864.1]; U8771_02110 (fragment) [WRO95907.1]
GH32 (2): U8771_15195 [WRO94273.1]; U8771_04760 [WRO95304.1]
GH35 (2): U8771_00975 [WRO94592.1]; U8771_06615 [WRO95655.1]
GH36 (2): U8771_04910 [WRO95329.1]; U8771_05395 [WRO95419.1]
GH38 (2): U8771_05010 [WRO95347.1]; U8771_03660 (MngB) [WRO95098.1]
GH39 (1): U8771_03780 [WRO95119.1]
GH42 (4): U8771_04915 [WRO95330.1]; U8771_05110 [WRO95365.1]; U8771_11090 [WRO93524.1]; U8771_06610 [WRO95654.1]
GH43 (3): U8771_02080 [WRO94809.1]; U8771_02085 [WRO94810.1]; U8771_03785 [WRO95120.1]
GH43+CBM91 (5): U8771_12935 [WRO93863.1]; U8771_09450 [WRO93209.1]; U8771_03855 [WRO95133.1]; U8771_03765 [WRO95117.1]; U8771_15215 [WRO94277.1]
GH51 (2): U8771_02090 [WRO94811.1]; U8771_02245 [WRO94839.1]
GH53+CBM61 (1): U8771_13155 [WRO93907.1]
GH65 (3): U8771_14015 [WRO94072.1]; U8771_00215 [WRO94447.1]; U8771_12885 [WRO93853.1]
GH67 (2): U8771_03760 [WRO95116.1]; U8771_15240 [WRO94282.1]
GH73 (2): U8771_01465 [WRO94689.1]; U8771_09325 [WRO93187.1]
GH73+CBM50 (3): U8771_05490 [WRO95438.1]; U8771_08410 [WRO93018.1]; U8771_00400 [WRO94484.1]
GH73+CBM50+CBM50+CBM50+CBM50+CBM50 (1): U8771_14410 [WRO94148.1]
GH88 (2): U8771_02290 [WRO94848.1]; U8771_00970 [WRO94591.1]
GH92 (1): U8771_04995 [WRO95344.1]
GH94 (1): U8771_01585 [WRO94713.1]
GH105 (2): U8771_09475 [WRO93214.1]; U8771_12515 [WRO93781.1]
GH115 (1): U8771_07800 [WRO95940.1]
GH125 (1): U8771_05005 [WRO95346.1]
GH127 (1): U8771_02125 [WRO94816.1]
GH140 (1): U8771_00295 [WRO94463.1]
GH142 (1): U8771_12465 [WRO93772.1]
GH154 (3): U8771_02260 [WRO94842.1]; U8771_02285 [WRO94847.1]; U8771_00960 [WRO94589.1]
GH170 (4): U8771_08480 [WRO93031.1]; U8771_05915 [WRO95519.1]; U8771_01745 [WRO94743.1]; U8771_10055 [WRO93326.1]
GT1 (1): U8771_07975 [WRO92937.1]
GT2 (6): U8771_00910 [WRO94581.1]; U8771_05590 [WRO95457.1]; U8771_14905 [WRO94218.1]; U8771_02480 [WRO94886.1]; U8771_10380 [WRO93386.1]; U8771_10440 [WRO93398.1]
GT4 (6): U8771_06780 [WRO95687.1]; U8771_05580 [WRO95455.1]; U8771_06785 [WRO95688.1]; U8771_10445 [WRO93399.1]; U8771_10425 [WRO93395.1]; U8771_05560 [WRO95451.1]
GT5 (1): U8771_10110 (GlgA) [WRO93336.1]
GT8 (1): U8771_14735 [WRO94184.1]
GT26 (1): U8771_10450 [WRO93400.1]
GT28 (1): U8771_11780 (MurG) [WRO93641.1]
GT32 (1): U8771_12335 [WRO93747.1]
GT35 (1): U8771_10105 [WRO93335.1]
GT51 (3): U8771_14365 [WRO94139.1]; U8771_06375 [WRO95607.1]; U8771_08340 [WRO93005.1]
GT119 (4): U8771_08725 [WRO93079.1]; U8771_07275 [WRO95780.1]; U8771_08730 [WRO93080.1]; U8771_13870 [WRO94047.1]
PL26 (1): U8771_12445 [WRO93768.1]
PL33 (1): U8771_02270 [WRO94844.1]
CE4 (2): U8771_05630 [WRO95464.1]; U8771_15805 [WRO94380.1]
CE7 (1): U8771_01570 [WRO94710.1]
CE8 (1): U8771_09460 [WRO93211.1]
CE9 (1): U8771_09380 (NagA) [WRO93196.1]
CE12 (1): U8771_09520 [WRO93223.1]
CE12+GH42 (1): U8771_12425 [WRO93764.1]
AA10+CBM12 (1): U8771_15090 [WRO94252.1]
CBM34+GH13 (1): U8771_13270 [WRO93930.1]
CBM48+GH13 (2): U8771_00255 (PulA) [WRO94455.1]; U8771_10125 (GlgB) [WRO95960.1]
CBM50 (5): U8771_01395 [WRO94675.1]; U8771_10895 [WRO93486.1]; U8771_12840 [WRO93845.1]; U8771_07750 [WRO95868.1]; U8771_03100 [WRO94997.1]